Organism: Actinidia chinensis
Source: MapMan bin assignment (PLAZA 5.0)

Alpha-type carbonic anhydrase (6):
Actinidia05424 Actinidia07926 Actinidia20442 Actinidia31318 Actinidia32481 Actinidia39199

Beta-type carbonic anhydrase (6):
Actinidia36090, Actinidia24016, Actinidia06019, Actinidia08165, Actinidia19317, Actinidia00299

MapMan bin: Photosynthesis > carbon dioxide-bicarbonate interconversion
Identifier: 1.5
Parent bin: Photosynthesis
Child terms with annotated genes: Photosynthesis > carbon dioxide-bicarbonate interconversion > alpha-type carbonic anhydrase (6); Photosynthesis > carbon dioxide-bicarbonate interconversion > beta-type carbonic anhydrase (6)
